Organism: Bos taurus. Proteins placed by automatic annotation (unreviewed entries).

Sub-pathway: (R)-mevalonate from acetyl-CoA
Step 2 of 3: hydroxymethylglutaryl-CoA synthase (EC 2.3.3.10). Genes: HMGCS1 (F6RJG0)
  acetoacetyl-CoA + acetyl-CoA + H2O = (3S)-3-hydroxy-3-methylglutaryl-CoA + CoA + H(+) [RHEA:10188]
Step 3 of 3: hydroxymethylglutaryl-CoA reductase (NADPH) (EC 1.1.1.34). Genes: hmgcr (J9UPZ9)
  (R)-mevalonate + 2 NADP(+) + CoA = (3S)-3-hydroxy-3-methylglutaryl-CoA + 2 NADPH + 2 H(+) [RHEA:15989]

Pathway: (R)-mevalonate biosynthesis (metabolic intermediate biosynthesis) in Bos taurus.
